A KEGG organism pathway
Organism: Temnothorax nylanderi (Eukaryotes > Animals > Insects > Hymenoptera)
Derived from the reference map by orthology, which does not show that the pathway is active here.
Only part of this genome's gene assignments is listed here.

Interactions and regulation (reference wiring, genes placed by orthology)
  Lanb1/Lanb2 activates Mys/139773118 [ITGB1].
  139776205 [COL2A] activates Mys/139773118 [ITGB1].
  Lanb1/Lanb2 activates Mys/139773118 [ITGB1].
  139776205 [COL2A] activates Mys/139773118 [ITGB1].
  Lanb1/Lanb2 activates Mys/139773118 [ITGB1].
  Lanb1/Lanb2 activates Mys/139773118 [ITGB1].
  139770650 [FBN1] activates Mys/139773118 [ITGB1].
  139776205 [COL2A] activates Mys/139773118 [ITGB1].
  139776205 [COL2A] activates Mys/139773118 [ITGB1].
  Lanb1/Lanb2 activates the complex of Mys/139773118 [ITGB1] + Mew.
  Lanb1 group (Lanb1, Lanb2, 139776205 [COL2A], 139770650 [FBN1]) activates the complex of Mys/139773118 [ITGB1] + Mew.
  The complex of Mys/139773118 [ITGB1] + Mew activates Jbug, Vinc, Pax, Actn and the complex of Parvin + Stck + Ilk.
  Ilk activates Akt by phosphorylation.
  Akt activates Tor by phosphorylation.
  Pi3k92e indirectly activates Akt.

Genes
  Pi3k92e (139768611): phosphatidylinositol-4,5-bisphosphate 3-kinase catalytic subunit alpha/beta/delta [K00922; EC 2.7.1.153]
  139773147: catenin beta 1 [K02105]
  Egfr (139778204): epidermal growth factor receptor [K04361; EC 2.7.10.1]
  Jbug (139774946): filamin-A [K04437]
  Akt (139778093): RAC serine/threonine-protein kinase [K04456; EC 2.7.11.1]
  Lanb2 (139782299): laminin, gamma 1 [K05635]
  Lanb1 (139785144): laminin, beta 1 [K05636]
  Actn (139771570): actinin alpha 1/4 [K05699]
  Vinc (139775056): vinculin [K05700]
  139773118: integrin beta 1 [K05719]
  Mys (139774457): integrin beta 1 [K05719]
  Pax (139779255): paxillin [K05760]
  Ilk (139769155): integrin-linked kinase [K06272; EC 2.7.11.1]
  Parvin (139777208): parvin [K06275]
  Mew (139780156): integrin alpha 7 [K06583]
  139770650: fibrillin 1 [K06825]
  Tor (139773082): serine/threonine-protein kinase mTOR [K07203; EC 2.7.11.1]
  139776205: collagen type II alpha [K19719]
  Stck (139769815): LIM and senescent cell antigen-like-containing domain protein 1/2 [K23354]

The pathway described above: Integrin signaling - Temnothorax nylanderi
KEGG pathway tny04518
